ecYeastGEM (ecModels, model): Reactions with no subsystem (part 15 of 23)
Organism: Saccharomyces cerevisiae S288C
4361 reactions and 1138 genes.

2749. prot_P81451_exchange
   => prot_P81451  (cytoplasm)
   Genes: ATP19 [YOL077W-A]

2750. prot_Q00055_exchange
   => prot_Q00055  (cytoplasm)
   Genes: GPD1 [YDL022W]

2751. prot_Q00711_exchange
   => prot_Q00711  (cytoplasm)
   Genes: SDH1 [YKL148C]

2752. prot_Q00764_exchange
   => prot_Q00764  (cytoplasm)
   Genes: TPS1 [YBR126C]

2753. prot_Q00873_exchange
   => prot_Q00873  (cytoplasm)
   Genes: CYT2 [YKL087C]

2754. prot_Q00955_exchange
   => prot_Q00955  (cytoplasm)
   Genes: ACC1 [YNR016C]

2755. prot_Q01217_exchange
   => prot_Q01217  (cytoplasm)
   Genes: ARG56 [YER069W]

2756. prot_Q01519_exchange
   => prot_Q01519  (cytoplasm)
   Genes: COX12 [YLR038C]

2757. prot_Q01574_exchange
   => prot_Q01574  (cytoplasm)
   Genes: ACS1 [YAL054C]

2758. prot_Q01662_exchange
   => prot_Q01662  (cytoplasm)
   Genes: MAP1 [YLR244C]

2759. prot_Q01802_exchange
   => prot_Q01802  (cytoplasm)
   Genes: AAT1 [YKL106W]

2760. prot_Q01896_exchange
   => prot_Q01896  (cytoplasm)
   Genes: ENA2 [YDR039C]

2761. prot_Q01976_exchange
   => prot_Q01976  (cytoplasm)
   Genes: YSA1 [YBR111C]

2762. prot_Q02046_exchange
   => prot_Q02046  (cytoplasm)
   Genes: MTD1 [YKR080W]

2763. prot_Q02196_exchange
   => prot_Q02196  (cytoplasm)
   Genes: MET14 [YKL001C]

2764. prot_Q02207_exchange
   => prot_Q02207  (cytoplasm)
   Genes: FOX2 [YKR009C]

2765. 3-hydroxyacyl-CoA dehydrogenase (3-oxotetradecanoyl-CoA) (No1) (r_0057No1)
   (S)-3-hydroxytetradecanoyl-CoA [peroxisome] + NAD [peroxisome] + 7.1592e-07 prot_Q02207 [cytoplasm] => 3-oxotetradecanoyl-CoA [peroxisome] + H+ [peroxisome] + NADH [peroxisome]
   Genes: FOX2 [YKR009C]

2766. 2-enoyl-CoA hydratase (3-hydroxydecanoyl-CoA) (No1) (r_2248No1)
   H2O [peroxisome] + trans-dec-2-enoyl-CoA [peroxisome] + 7.1592e-07 prot_Q02207 [cytoplasm] => (R)-3-hydroxydecanoyl-CoA [peroxisome]
   Genes: FOX2 [YKR009C]

2767. 3-hydroxyacyl-CoA dehydrogenase (3-oxodecanoyl-CoA) (No1) (r_2266No1)
   (R)-3-hydroxydecanoyl-CoA [peroxisome] + NAD [peroxisome] + 7.1592e-07 prot_Q02207 [cytoplasm] => 3-oxodecanoyl-CoA [peroxisome] + H+ [peroxisome] + NADH [peroxisome]
   Genes: FOX2 [YKR009C]

2768. 2-enoyl-CoA hydratase (3-hydroxydodecanoyl-CoA) (No1) (r_2249No1)
   H2O [peroxisome] + trans-dodec-2-enoyl-CoA [peroxisome] + 7.1592e-07 prot_Q02207 [cytoplasm] => (R)-3-hydroxylauroyl-CoA [peroxisome]
   Genes: FOX2 [YKR009C]

2769. 3-hydroxyacyl-CoA dehydrogenase (3-oxododecanoyl-CoA) (No1) (r_2267No1)
   (R)-3-hydroxylauroyl-CoA [peroxisome] + NAD [peroxisome] + 7.1592e-07 prot_Q02207 [cytoplasm] => 3-oxolauroyl-CoA [peroxisome] + H+ [peroxisome] + NADH [peroxisome]
   Genes: FOX2 [YKR009C]

2770. 2-enoyl-CoA hydratase (3-hydroxytetradecanoyl-CoA) (No1) (r_2250No1)
   H2O [peroxisome] + trans-tetradec-2-enoyl-CoA [peroxisome] + 7.1592e-07 prot_Q02207 [cytoplasm] => (S)-3-hydroxytetradecanoyl-CoA [peroxisome]
   Genes: FOX2 [YKR009C]

2771. 2-enoyl-CoA hydratase (3-hydroxyhexadecanoyl-CoA) (No1) (r_2251No1)
   H2O [peroxisome] + hexadec-2-enoyl-CoA [peroxisome] + 7.1592e-07 prot_Q02207 [cytoplasm] => (S)-3-hydroxypalmitoyl-CoA [peroxisome]
   Genes: FOX2 [YKR009C]

2772. 3-hydroxyacyl-CoA dehydrogenase (3-oxohexadecanoyl-CoA) (No1) (r_2268No1)
   (S)-3-hydroxypalmitoyl-CoA [peroxisome] + NAD [peroxisome] + 7.1592e-07 prot_Q02207 [cytoplasm] => 3-oxopalmitoyl-CoA [peroxisome] + H+ [peroxisome] + NADH [peroxisome]
   Genes: FOX2 [YKR009C]

2773. 2-enoyl-CoA hydratase (3-hydroxyoctadecanoyl-CoA) (No1) (r_2252No1)
   H2O [peroxisome] + trans-octadec-2-enoyl-CoA [peroxisome] + 7.1592e-07 prot_Q02207 [cytoplasm] => 3-hydroxyoctadecanoyl-CoA [peroxisome]
   Genes: FOX2 [YKR009C]

2774. 3-hydroxyacyl-CoA dehydrogenase (3-oxooctadecanoyl-CoA) (No1) (r_2269No1)
   3-hydroxyoctadecanoyl-CoA [peroxisome] + NAD [peroxisome] + 7.1592e-07 prot_Q02207 [cytoplasm] => 3-oxooctadecanoyl-CoA [peroxisome] + H+ [peroxisome] + NADH [peroxisome]
   Genes: FOX2 [YKR009C]

2775. 2-enoyl-CoA hydratase (3-hydroxyhexacosanoyl-CoA) (No1) (r_2253No1)
   H2O [peroxisome] + trans-hexacos-2-enoyl-CoA [peroxisome] + 7.1592e-07 prot_Q02207 [cytoplasm] => (S)-3-hydroxyhexacosanoyl-CoA [peroxisome]
   Genes: FOX2 [YKR009C]

2776. 3-hydroxyacyl-CoA dehydrogenase (3-oxohexacosanoyl-CoA) (No1) (r_2270No1)
   (S)-3-hydroxyhexacosanoyl-CoA [peroxisome] + NAD [peroxisome] + 7.1592e-07 prot_Q02207 [cytoplasm] => 3-oxohexacosanoyl-CoA [peroxisome] + H+ [peroxisome] + NADH [peroxisome]
   Genes: FOX2 [YKR009C]

2777. 2-enoyl-CoA hydratase (3-hydroxybutanoyl-CoA) (No1) (r_2254No1)
   H2O [peroxisome] + but-2-enoyl-CoA [peroxisome] + 7.1592e-07 prot_Q02207 [cytoplasm] => 4 H+ [peroxisome] + (R)-3-hydroxybutanoyl-CoA [peroxisome]
   Genes: FOX2 [YKR009C]

2778. 3-hydroxyacyl-CoA dehydrogenase (3-oxobutanoyl-CoA) (No1) (r_2271No1)
   NAD [peroxisome] + (R)-3-hydroxybutanoyl-CoA [peroxisome] + 7.1592e-07 prot_Q02207 [cytoplasm] => H+ [peroxisome] + NADH [peroxisome] + acetoacetyl-CoA [peroxisome]
   Genes: FOX2 [YKR009C]

2779. 2-enoyl-CoA hydratase (3-hydroxyhexanoyl-CoA) (No1) (r_2255No1)
   H2O [peroxisome] + trans-hex-2-enoyl-CoA [peroxisome] + 7.1592e-07 prot_Q02207 [cytoplasm] => (R)-3-hydroxyhexanoyl-CoA [peroxisome]
   Genes: FOX2 [YKR009C]

2780. 3-hydroxyacyl-CoA dehydrogenase (3-oxohexanoyl-CoA) (No1) (r_2272No1)
   NAD [peroxisome] + (R)-3-hydroxyhexanoyl-CoA [peroxisome] + 7.1592e-07 prot_Q02207 [cytoplasm] => H+ [peroxisome] + NADH [peroxisome] + 3-oxohexanoyl-CoA [peroxisome]
   Genes: FOX2 [YKR009C]

2781. 2-enoyl-CoA hydratase (3-hydroxyoctanoyl-CoA) (No1) (r_2256No1)
   4 H+ [peroxisome] + H2O [peroxisome] + trans-oct-2-enoyl-CoA [peroxisome] + 7.1592e-07 prot_Q02207 [cytoplasm] => (R)-3-hydroxyoctanoyl-CoA [peroxisome]
   Genes: FOX2 [YKR009C]

2782. 3-hydroxyacyl-CoA dehydrogenase (3-oxooctanoyl-CoA) (No1) (r_2273No1)
   NAD [peroxisome] + (R)-3-hydroxyoctanoyl-CoA [peroxisome] + 7.1592e-07 prot_Q02207 [cytoplasm] => H+ [peroxisome] + NADH [peroxisome] + 3-oxooctanoyl-CoA [peroxisome]
   Genes: FOX2 [YKR009C]

2783. 2-enoyl-CoA hydratase (3-hydroxyicosanoyl-CoA) (No1) (r_2257No1)
   H2O [peroxisome] + trans-icos-2-enoyl-CoA [peroxisome] + 7.1592e-07 prot_Q02207 [cytoplasm] => (R)-3-hydroxyicosanoyl-CoA [peroxisome]
   Genes: FOX2 [YKR009C]

2784. 3-hydroxyacyl-CoA dehydrogenase (3-oxoicosanoyl-CoA) (No1) (r_2274No1)
   NAD [peroxisome] + (R)-3-hydroxyicosanoyl-CoA [peroxisome] + 7.1592e-07 prot_Q02207 [cytoplasm] => H+ [peroxisome] + NADH [peroxisome] + 3-oxoicosanoyl-CoA [peroxisome]
   Genes: FOX2 [YKR009C]

2785. 2-enoyl-CoA hydratase (3-hydroxydocosanoyl-CoA) (No1) (r_2258No1)
   H2O [peroxisome] + trans-docos-2-enoyl-CoA [peroxisome] + 7.1592e-07 prot_Q02207 [cytoplasm] => (R)-3-hydroxydocosanoyl-CoA [peroxisome]
   Genes: FOX2 [YKR009C]

2786. 3-hydroxyacyl-CoA dehydrogenase (3-oxodocosanoyl-CoA) (No1) (r_2275No1)
   NAD [peroxisome] + (R)-3-hydroxydocosanoyl-CoA [peroxisome] + 7.1592e-07 prot_Q02207 [cytoplasm] => H+ [peroxisome] + NADH [peroxisome] + 3-oxodocosanoyl-CoA [peroxisome]
   Genes: FOX2 [YKR009C]

2787. 2-enoyl-CoA hydratase (3-hydroxytetracosanoyl-CoA) (No1) (r_2259No1)
   H2O [peroxisome] + trans-tetracos-2-enoyl-CoA [peroxisome] + 7.1592e-07 prot_Q02207 [cytoplasm] => (R)-3-hydroxytetracosanoyl-CoA [peroxisome]
   Genes: FOX2 [YKR009C]

2788. 3-hydroxyacyl-CoA dehydrogenase (3-oxotetracosanoyl-CoA) (No1) (r_2276No1)
   NAD [peroxisome] + (R)-3-hydroxytetracosanoyl-CoA [peroxisome] + 7.1592e-07 prot_Q02207 [cytoplasm] => H+ [peroxisome] + NADH [peroxisome] + 3-oxotetracosanoyl-CoA [peroxisome]
   Genes: FOX2 [YKR009C]

2789. 2-enoyl-CoA hydratase (3-hydroxy-cis-hexadec-9-enoyl-CoA) (No1) (r_2260No1)
   H2O [peroxisome] + trans-2,cis-9-hexadecadienoyl-CoA [peroxisome] + 7.1592e-07 prot_Q02207 [cytoplasm] => (R)-3-hydroxy-cis-hexadec-9-enoyl-CoA [peroxisome]
   Genes: FOX2 [YKR009C]

2790. 3-hydroxyacyl-CoA dehydrogenase (3-oxo-cis-hexadec-9-enoyl-CoA) (No1) (r_2277No1)
   NAD [peroxisome] + (R)-3-hydroxy-cis-hexadec-9-enoyl-CoA [peroxisome] + 7.1592e-07 prot_Q02207 [cytoplasm] => H+ [peroxisome] + NADH [peroxisome] + 3-oxo-cis-hexadec-9-enoyl-CoA [peroxisome]
   Genes: FOX2 [YKR009C]

2791. 2-enoyl-CoA hydratase (3-hydroxy-cis-tetradec-7-enoyl-CoA) (No1) (r_2261No1)
   H2O [peroxisome] + trans-2,cis-7-tetradecadienoyl-CoA [peroxisome] + 7.1592e-07 prot_Q02207 [cytoplasm] => (R)-3-hydroxy-cis-tetradec-7-enoyl-CoA [peroxisome]
   Genes: FOX2 [YKR009C]

2792. 3-hydroxyacyl-CoA dehydrogenase (3-oxo-cis-tetradec-7-enoyl-CoA) (No1) (r_2278No1)
   NAD [peroxisome] + (R)-3-hydroxy-cis-tetradec-7-enoyl-CoA [peroxisome] + 7.1592e-07 prot_Q02207 [cytoplasm] => H+ [peroxisome] + NADH [peroxisome] + 3-oxo-cis-tetradec-7-enoyl-CoA [peroxisome]
   Genes: FOX2 [YKR009C]

2793. 2-enoyl-CoA hydratase (3-hydroxy-cis-dodec-5-enoyl-CoA) (No1) (r_2262No1)
   H2O [peroxisome] + trans-2,cis-5-dodecadienoyl-CoA [peroxisome] + 7.1592e-07 prot_Q02207 [cytoplasm] => (R)-3-hydroxy-cis-dodec-5-enoyl-CoA [peroxisome]
   Genes: FOX2 [YKR009C]

2794. 3-hydroxyacyl-CoA dehydrogenase (3-oxo-cis-dodec-5-enoyl-CoA) (No1) (r_2279No1)
   NAD [peroxisome] + (R)-3-hydroxy-cis-dodec-5-enoyl-CoA [peroxisome] + 7.1592e-07 prot_Q02207 [cytoplasm] => H+ [peroxisome] + NADH [peroxisome] + 3-oxo-cis-dodec-5-enoyl-CoA [peroxisome]
   Genes: FOX2 [YKR009C]

2795. 2-enoyl-CoA hydratase (3-hydroxy-cis-octadec-9-enoyl-CoA) (No1) (r_2263No1)
   4 H+ [peroxisome] + H2O [peroxisome] + trans-2,cis-9-octadecadienoyl-CoA [peroxisome] + 7.1592e-07 prot_Q02207 [cytoplasm] => (R)-3-hydroxy-cis-octadec-9-enoyl-CoA [peroxisome]
   Genes: FOX2 [YKR009C]

2796. 3-hydroxyacyl-CoA dehydrogenase (3-oxo-cis-octadec-9-enoyl-CoA) (No1) (r_2280No1)
   NAD [peroxisome] + (R)-3-hydroxy-cis-octadec-9-enoyl-CoA [peroxisome] + 7.1592e-07 prot_Q02207 [cytoplasm] => H+ [peroxisome] + NADH [peroxisome] + 3-oxo-cis-octadec-9-enoyl-CoA [peroxisome]
   Genes: FOX2 [YKR009C]

2797. 2-enoyl-CoA hydratase (3-hydroxy-cis-hexadec-7-enoyl-CoA) (No1) (r_2264No1)
   H2O [peroxisome] + trans-2,cis-7-hexadecadienoyl-CoA [peroxisome] + 7.1592e-07 prot_Q02207 [cytoplasm] => (R)-3-hydroxy-cis-hexadec-7-enoyl-CoA [peroxisome]
   Genes: FOX2 [YKR009C]

2798. 3-hydroxyacyl-CoA dehydrogenase (3-oxo-cis-hexadec-7-enoyl-CoA) (No1) (r_2281No1)
   NAD [peroxisome] + (R)-3-hydroxy-cis-hexadec-7-enoyl-CoA [peroxisome] + 7.1592e-07 prot_Q02207 [cytoplasm] => H+ [peroxisome] + NADH [peroxisome] + 3-oxo-cis-hexadec-7-enoyl-CoA [peroxisome]
   Genes: FOX2 [YKR009C]

2799. 2-enoyl-CoA hydratase (3-hydroxy-cis-tetradec-5-enoyl-CoA) (No1) (r_2265No1)
   H2O [peroxisome] + trans-2,cis-5-tetradecadienoyl-CoA [peroxisome] + 7.1592e-07 prot_Q02207 [cytoplasm] => (R)-3-hydroxy-cis-tetradec-5-enoyl-CoA [peroxisome]
   Genes: FOX2 [YKR009C]

2800. 3-hydroxyacyl-CoA dehydrogenase (3-oxo-cis-tetradec-5-enoyl-CoA) (No1) (r_2282No1)
   NAD [peroxisome] + (R)-3-hydroxy-cis-tetradec-5-enoyl-CoA [peroxisome] + 7.1592e-07 prot_Q02207 [cytoplasm] => H+ [peroxisome] + NADH [peroxisome] + 3-oxo-cis-tetradec-5-enoyl-CoA [peroxisome]
   Genes: FOX2 [YKR009C]

2801. prot_Q02784_exchange
   => prot_Q02784  (cytoplasm)
   Genes: GRX5 [YPL059W]

2802. prot_Q02891_exchange
   => prot_Q02891  (cytoplasm)
   Genes: EEB1 [YPL095C]

2803. prot_Q02895_exchange
   => prot_Q02895  (cytoplasm)
   Genes: YPL088W

2804. prot_Q02896_exchange
   => prot_Q02896  (cytoplasm)
   Genes: YDC1 [YPL087W]

2805. prot_Q02979_exchange
   => prot_Q02979  (cytoplasm)
   Genes: GDE1 [YPL110C]

2806. prot_Q03034_exchange
   => prot_Q03034  (cytoplasm)
   Genes: FDC1 [YDR539W]

2807. prot_Q03161_exchange
   => prot_Q03161  (cytoplasm)
   Genes: YMR099C

2808. prot_Q03175_exchange
   => prot_Q03175  (cytoplasm)
   Genes: SRT1 [YMR101C]

2809. prot_Q03262_exchange
   => prot_Q03262  (cytoplasm)
   Genes: PRM15 [YMR278W]

2810. prot_Q03266_exchange
   => prot_Q03266  (cytoplasm)
   Genes: ABZ2 [YMR289W]

2811. 4-aminobenzoate synthase (No1) (r_0067No1)
   4-amino-4-deoxychorismate + 0.010064 prot_Q03266 => 4-aminobenzoate + H+ + pyruvate  (cytoplasm)
   Genes: ABZ2 [YMR289W]

2812. 4-aminobenzoate transport (r_1605)
   4-aminobenzoate [cytoplasm] => 4-aminobenzoate [extracellular]

2813. 4-aminobenzoate transport (reversible) (r_1605_REV)
   4-aminobenzoate [extracellular] => 4-aminobenzoate [cytoplasm]

2814. 4-aminobenzoate transport (r_1606)
   4-aminobenzoate [cytoplasm] => 4-aminobenzoate [mitochondrion]

2815. 4-aminobenzoate transport (reversible) (r_1606_REV)
   4-aminobenzoate [mitochondrion] => 4-aminobenzoate [cytoplasm]

2816. prot_Q03529_exchange
   => prot_Q03529  (cytoplasm)
   Genes: SCS7 [YMR272C]

2817. ceramide-1 hydroxylase (24C) (No1) (r_0260No1)
   ceramide-1 (C24) [endoplasmic reticulum] + H+ [endoplasmic reticulum] + NADPH [endoplasmic reticulum] + oxygen [endoplasmic reticulum] + 3.0864e-07 prot_Q03529 [cytoplasm] => ceramide-2' (C24) [endoplasmic reticulum] + H2O [endoplasmic reticulum] + NADP(+) [endoplasmic reticulum]
   Genes: SCS7 [YMR272C]

2818. ceramide-2' (sphinganine:n-C24:0OH) transport (r_1121)
   ceramide-2' (C24) [endoplasmic reticulum] => ceramide-2' (C24) [Golgi]

2819. ceramide-2' (C24) [Golgi] SLIME rxn (r_4070)
   ceramide-2' (C24) [Golgi] => 0.668141 ceramide backbone [Golgi] + 0.284483 C18:0 chain [cytoplasm] + 0.368644 C24:0 chain [cytoplasm]
   Note: NOTES: pseudo-reaction part of the SLIMEr formalism (PR #112); units in mg/gDWh

2820. ceramide transport (r_4051)
   ceramide backbone [Golgi] => ceramide backbone [cytoplasm]
   Note: NOTES: pseudo-reaction part of the SLIMEr formalism (PR #112); units in mg/gDWh

2821. ceramide-2' (sphinganine:n-C24:0OH) transport (reversible) (r_1121_REV)
   ceramide-2' (C24) [Golgi] => ceramide-2' (C24) [endoplasmic reticulum]

2822. ceramide-1 hydroxylase (26C) (No1) (r_0262No1)
   ceramide-1 (C26) [endoplasmic reticulum] + H+ [endoplasmic reticulum] + NADPH [endoplasmic reticulum] + oxygen [endoplasmic reticulum] + 3.0864e-07 prot_Q03529 [cytoplasm] => ceramide-2' (C26) [endoplasmic reticulum] + H2O [endoplasmic reticulum] + NADP(+) [endoplasmic reticulum]
   Genes: SCS7 [YMR272C]

2823. ceramide-2' (sphinganine:n-C26:0OH) transport (r_1122)
   ceramide-2' (C26) [endoplasmic reticulum] => ceramide-2' (C26) [Golgi]

2824. ceramide-2' (C26) [Golgi] SLIME rxn (r_4071)
   ceramide-2' (C26) [Golgi] => 0.696195 ceramide backbone [Golgi] + 0.284483 C18:0 chain [cytoplasm] + 0.396698 C26:0 chain [cytoplasm]
   Note: NOTES: pseudo-reaction part of the SLIMEr formalism (PR #112); units in mg/gDWh

2825. ceramide-2' (sphinganine:n-C26:0OH) transport (reversible) (r_1122_REV)
   ceramide-2' (C26) [Golgi] => ceramide-2' (C26) [endoplasmic reticulum]

2826. ceramide-3 synthase (24C) (No1) (r_0267No1)
   ceramide-2 (C24) [endoplasmic reticulum] + H+ [endoplasmic reticulum] + NADPH [endoplasmic reticulum] + oxygen [endoplasmic reticulum] + 3.0864e-07 prot_Q03529 [cytoplasm] => ceramide-3 (C24) [endoplasmic reticulum] + H2O [endoplasmic reticulum] + NADP(+) [endoplasmic reticulum]
   Genes: SCS7 [YMR272C]

2827. ceramide-3 (Phytosphingosine:n-C24:0OH) transport (r_1123)
   ceramide-3 (C24) [endoplasmic reticulum] => ceramide-3 (C24) [Golgi]

2828. ceramide-3 (C24) [Golgi] SLIME rxn (r_4072)
   ceramide-3 (C24) [Golgi] => 0.684141 ceramide backbone [Golgi] + 0.284483 C18:0 chain [cytoplasm] + 0.368644 C24:0 chain [cytoplasm]
   Note: NOTES: pseudo-reaction part of the SLIMEr formalism (PR #112); units in mg/gDWh

2829. ceramide-3 (Phytosphingosine:n-C24:0OH) transport (reversible) (r_1123_REV)
   ceramide-3 (C24) [Golgi] => ceramide-3 (C24) [endoplasmic reticulum]

2830. ceramide-4 synthase (24C) (No1) (r_0269No1)
   ceramide-3 (C24) [endoplasmic reticulum] + H+ [endoplasmic reticulum] + NADPH [endoplasmic reticulum] + oxygen [endoplasmic reticulum] + 3.0864e-07 prot_Q03529 [cytoplasm] => ceramide-4 (C24) [endoplasmic reticulum] + H2O [endoplasmic reticulum] + NADP(+) [endoplasmic reticulum]
   Genes: SCS7 [YMR272C]

2831. ceramide transport (reversible) (r_1678_REV)
   ceramide-4 (C24) [endoplasmic reticulum] => ceramide-4 (C24) [Golgi]

2832. ceramide transport (r_1678)
   ceramide-4 (C24) [Golgi] => ceramide-4 (C24) [endoplasmic reticulum]

2833. ceramide-4 (C24) [Golgi] SLIME rxn (r_4074)
   ceramide-4 (C24) [Golgi] => 0.70014 ceramide backbone [Golgi] + 0.284483 C18:0 chain [cytoplasm] + 0.368644 C24:0 chain [cytoplasm]
   Note: NOTES: pseudo-reaction part of the SLIMEr formalism (PR #112); units in mg/gDWh

2834. IPC synthase (PI (1-16:0, 2-16:1) ceramide-4 (C24)) (No1) (r_3492No1)
   ceramide-4 (C24) [Golgi] + 1-phosphatidyl-1D-myo-inositol (1-16:0, 2-16:1) [Golgi membrane] + 2.8144e-07 prot_P36107 [cytoplasm] + 2.8144e-07 prot_Q06346 [cytoplasm] => inositol-P-ceramide D (C24) [Golgi] + diglyceride (1-16:0, 2-16:1) [Golgi membrane]
   Genes: KEI1 [YDR367W] and AUR1 [YKL004W]

2835. IPC synthase (PI (1-16:1, 2-16:1) ceramide-4 (C24)) (No1) (r_3493No1)
   ceramide-4 (C24) [Golgi] + 1-phosphatidyl-1D-myo-inositol (1-16:1, 2-16:1) [Golgi membrane] + 2.8144e-07 prot_P36107 [cytoplasm] + 2.8144e-07 prot_Q06346 [cytoplasm] => inositol-P-ceramide D (C24) [Golgi] + diglyceride (1-16:1, 2-16:1) [Golgi membrane]
   Genes: KEI1 [YDR367W] and AUR1 [YKL004W]

2836. IPC synthase (PI (1-18:1, 2-16:1) ceramide-4 (C24)) (No1) (r_3495No1)
   ceramide-4 (C24) [Golgi] + 1-phosphatidyl-1D-myo-inositol (1-18:1, 2-16:1) [Golgi membrane] + 2.8144e-07 prot_P36107 [cytoplasm] + 2.8144e-07 prot_Q06346 [cytoplasm] => inositol-P-ceramide D (C24) [Golgi] + diglyceride (1-18:1, 2-16:1) [Golgi membrane]
   Genes: KEI1 [YDR367W] and AUR1 [YKL004W]

2837. IPC synthase (PI (1-16:0, 2-18:1) ceramide-4 (C24)) (No1) (r_3496No1)
   ceramide-4 (C24) [Golgi] + 1-phosphatidyl-1D-myo-inositol (1-16:0, 2-18:1) [Golgi membrane] + 2.8144e-07 prot_P36107 [cytoplasm] + 2.8144e-07 prot_Q06346 [cytoplasm] => inositol-P-ceramide D (C24) [Golgi] + diglyceride (1-16:0, 2-18:1) [Golgi membrane]
   Genes: KEI1 [YDR367W] and AUR1 [YKL004W]

2838. IPC synthase (PI (1-16:1, 2-18:1) ceramide-4 (C24)) (No1) (r_3497No1)
   ceramide-4 (C24) [Golgi] + 1-phosphatidyl-1D-myo-inositol (1-16:1, 2-18:1) [Golgi membrane] + 2.8144e-07 prot_P36107 [cytoplasm] + 2.8144e-07 prot_Q06346 [cytoplasm] => inositol-P-ceramide D (C24) [Golgi] + diglyceride (1-16:1, 2-18:1) [Golgi membrane]
   Genes: KEI1 [YDR367W] and AUR1 [YKL004W]

2839. IPC synthase (PI (1-18:1, 2-18:1) ceramide-4 (C24)) (No1) (r_3499No1)
   ceramide-4 (C24) [Golgi] + 1-phosphatidyl-1D-myo-inositol (1-18:1, 2-18:1) [Golgi membrane] + 2.8144e-07 prot_P36107 [cytoplasm] + 2.8144e-07 prot_Q06346 [cytoplasm] => inositol-P-ceramide D (C24) [Golgi] + diglyceride (1-18:1, 2-18:1) [Golgi membrane]
   Genes: KEI1 [YDR367W] and AUR1 [YKL004W]

2840. IPC synthase (PI (1-18:1, 2-16:1) ceramide-3 (C24)) (No1) (r_3479No1)
   ceramide-3 (C24) [Golgi] + 1-phosphatidyl-1D-myo-inositol (1-18:1, 2-16:1) [Golgi membrane] + 2.8144e-07 prot_P36107 [cytoplasm] + 2.8144e-07 prot_Q06346 [cytoplasm] => inositol-P-ceramide C (C24) [Golgi] + diglyceride (1-18:1, 2-16:1) [Golgi membrane]
   Genes: KEI1 [YDR367W] and AUR1 [YKL004W]

2841. IPC synthase (PI (1-16:0, 2-18:1) ceramide-3 (C24)) (No1) (r_3480No1)
   ceramide-3 (C24) [Golgi] + 1-phosphatidyl-1D-myo-inositol (1-16:0, 2-18:1) [Golgi membrane] + 2.8144e-07 prot_P36107 [cytoplasm] + 2.8144e-07 prot_Q06346 [cytoplasm] => inositol-P-ceramide C (C24) [Golgi] + diglyceride (1-16:0, 2-18:1) [Golgi membrane]
   Genes: KEI1 [YDR367W] and AUR1 [YKL004W]

2842. IPC synthase (PI (1-16:1, 2-18:1) ceramide-3 (C24)) (No1) (r_3481No1)
   ceramide-3 (C24) [Golgi] + 1-phosphatidyl-1D-myo-inositol (1-16:1, 2-18:1) [Golgi membrane] + 2.8144e-07 prot_P36107 [cytoplasm] + 2.8144e-07 prot_Q06346 [cytoplasm] => inositol-P-ceramide C (C24) [Golgi] + diglyceride (1-16:1, 2-18:1) [Golgi membrane]
   Genes: KEI1 [YDR367W] and AUR1 [YKL004W]

2843. IPC synthase (PI (1-18:1, 2-18:1) ceramide-3 (C24)) (No1) (r_3483No1)
   ceramide-3 (C24) [Golgi] + 1-phosphatidyl-1D-myo-inositol (1-18:1, 2-18:1) [Golgi membrane] + 2.8144e-07 prot_P36107 [cytoplasm] + 2.8144e-07 prot_Q06346 [cytoplasm] => inositol-P-ceramide C (C24) [Golgi] + diglyceride (1-18:1, 2-18:1) [Golgi membrane]
   Genes: KEI1 [YDR367W] and AUR1 [YKL004W]

2844. ceramide-3 synthase (26C) (No1) (r_0268No1)
   ceramide-2 (C26) [endoplasmic reticulum] + H+ [endoplasmic reticulum] + NADPH [endoplasmic reticulum] + oxygen [endoplasmic reticulum] + 3.0864e-07 prot_Q03529 [cytoplasm] => ceramide-3 (C26) [endoplasmic reticulum] + H2O [endoplasmic reticulum] + NADP(+) [endoplasmic reticulum]
   Genes: SCS7 [YMR272C]

2845. ceramide-3 (Phytosphingosine:n-C26:0OH) transport (r_1124)
   ceramide-3 (C26) [endoplasmic reticulum] => ceramide-3 (C26) [Golgi]

2846. ceramide-3 (C26) [Golgi] SLIME rxn (r_4073)
   ceramide-3 (C26) [Golgi] => 0.712194 ceramide backbone [Golgi] + 0.284483 C18:0 chain [cytoplasm] + 0.396698 C26:0 chain [cytoplasm]
   Note: NOTES: pseudo-reaction part of the SLIMEr formalism (PR #112); units in mg/gDWh

2847. ceramide-3 (Phytosphingosine:n-C26:0OH) transport (reversible) (r_1124_REV)
   ceramide-3 (C26) [Golgi] => ceramide-3 (C26) [endoplasmic reticulum]

2848. ceramide-4 synthase (26C) (No1) (r_0270No1)
   ceramide-3 (C26) [endoplasmic reticulum] + H+ [endoplasmic reticulum] + NADPH [endoplasmic reticulum] + oxygen [endoplasmic reticulum] + 3.0864e-07 prot_Q03529 [cytoplasm] => ceramide-4 (C26) [endoplasmic reticulum] + H2O [endoplasmic reticulum] + NADP(+) [endoplasmic reticulum]
   Genes: SCS7 [YMR272C]

2849. ceramide transport (reversible) (r_1681_REV)
   ceramide-4 (C26) [endoplasmic reticulum] => ceramide-4 (C26) [Golgi]

2850. ceramide transport (r_1681)
   ceramide-4 (C26) [Golgi] => ceramide-4 (C26) [endoplasmic reticulum]

2851. ceramide-4 (C26) [Golgi] SLIME rxn (r_4075)
   ceramide-4 (C26) [Golgi] => 0.728194 ceramide backbone [Golgi] + 0.284483 C18:0 chain [cytoplasm] + 0.396698 C26:0 chain [cytoplasm]
   Note: NOTES: pseudo-reaction part of the SLIMEr formalism (PR #112); units in mg/gDWh

2852. IPC synthase (PI (1-16:0, 2-16:1) ceramide-4 (C26)) (No1) (r_3500No1)
   ceramide-4 (C26) [Golgi] + 1-phosphatidyl-1D-myo-inositol (1-16:0, 2-16:1) [Golgi membrane] + 2.8144e-07 prot_P36107 [cytoplasm] + 2.8144e-07 prot_Q06346 [cytoplasm] => inositol-P-ceramide D (C26) [Golgi] + diglyceride (1-16:0, 2-16:1) [Golgi membrane]
   Genes: KEI1 [YDR367W] and AUR1 [YKL004W]

2853. IPC synthase (PI (1-16:1, 2-16:1) ceramide-4 (C26)) (No1) (r_3501No1)
   ceramide-4 (C26) [Golgi] + 1-phosphatidyl-1D-myo-inositol (1-16:1, 2-16:1) [Golgi membrane] + 2.8144e-07 prot_P36107 [cytoplasm] + 2.8144e-07 prot_Q06346 [cytoplasm] => inositol-P-ceramide D (C26) [Golgi] + diglyceride (1-16:1, 2-16:1) [Golgi membrane]
   Genes: KEI1 [YDR367W] and AUR1 [YKL004W]

2854. IPC synthase (PI (1-18:1, 2-16:1) ceramide-4 (C26)) (No1) (r_3503No1)
   ceramide-4 (C26) [Golgi] + 1-phosphatidyl-1D-myo-inositol (1-18:1, 2-16:1) [Golgi membrane] + 2.8144e-07 prot_P36107 [cytoplasm] + 2.8144e-07 prot_Q06346 [cytoplasm] => inositol-P-ceramide D (C26) [Golgi] + diglyceride (1-18:1, 2-16:1) [Golgi membrane]
   Genes: KEI1 [YDR367W] and AUR1 [YKL004W]

2855. IPC synthase (PI (1-16:0, 2-18:1) ceramide-4 (C26)) (No1) (r_3504No1)
   ceramide-4 (C26) [Golgi] + 1-phosphatidyl-1D-myo-inositol (1-16:0, 2-18:1) [Golgi membrane] + 2.8144e-07 prot_P36107 [cytoplasm] + 2.8144e-07 prot_Q06346 [cytoplasm] => inositol-P-ceramide D (C26) [Golgi] + diglyceride (1-16:0, 2-18:1) [Golgi membrane]
   Genes: KEI1 [YDR367W] and AUR1 [YKL004W]

2856. IPC synthase (PI (1-16:1, 2-18:1) ceramide-4 (C26)) (No1) (r_3505No1)
   ceramide-4 (C26) [Golgi] + 1-phosphatidyl-1D-myo-inositol (1-16:1, 2-18:1) [Golgi membrane] + 2.8144e-07 prot_P36107 [cytoplasm] + 2.8144e-07 prot_Q06346 [cytoplasm] => inositol-P-ceramide D (C26) [Golgi] + diglyceride (1-16:1, 2-18:1) [Golgi membrane]
   Genes: KEI1 [YDR367W] and AUR1 [YKL004W]

2857. IPC synthase (PI (1-18:1, 2-18:1) ceramide-4 (C26)) (No1) (r_3507No1)
   ceramide-4 (C26) [Golgi] + 1-phosphatidyl-1D-myo-inositol (1-18:1, 2-18:1) [Golgi membrane] + 2.8144e-07 prot_P36107 [cytoplasm] + 2.8144e-07 prot_Q06346 [cytoplasm] => inositol-P-ceramide D (C26) [Golgi] + diglyceride (1-18:1, 2-18:1) [Golgi membrane]
   Genes: KEI1 [YDR367W] and AUR1 [YKL004W]

2858. IPC synthase (PI (1-16:0, 2-16:1) ceramide-3 (C26)) (No1) (r_3484No1)
   ceramide-3 (C26) [Golgi] + 1-phosphatidyl-1D-myo-inositol (1-16:0, 2-16:1) [Golgi membrane] + 2.8144e-07 prot_P36107 [cytoplasm] + 2.8144e-07 prot_Q06346 [cytoplasm] => inositol-P-ceramide C (C26) [Golgi] + diglyceride (1-16:0, 2-16:1) [Golgi membrane]
   Genes: KEI1 [YDR367W] and AUR1 [YKL004W]

2859. IPC synthase (PI (1-16:1, 2-16:1) ceramide-3 (C26)) (No1) (r_3485No1)
   ceramide-3 (C26) [Golgi] + 1-phosphatidyl-1D-myo-inositol (1-16:1, 2-16:1) [Golgi membrane] + 2.8144e-07 prot_P36107 [cytoplasm] + 2.8144e-07 prot_Q06346 [cytoplasm] => inositol-P-ceramide C (C26) [Golgi] + diglyceride (1-16:1, 2-16:1) [Golgi membrane]
   Genes: KEI1 [YDR367W] and AUR1 [YKL004W]

2860. IPC synthase (PI (1-18:1, 2-16:1) ceramide-3 (C26)) (No1) (r_3487No1)
   ceramide-3 (C26) [Golgi] + 1-phosphatidyl-1D-myo-inositol (1-18:1, 2-16:1) [Golgi membrane] + 2.8144e-07 prot_P36107 [cytoplasm] + 2.8144e-07 prot_Q06346 [cytoplasm] => inositol-P-ceramide C (C26) [Golgi] + diglyceride (1-18:1, 2-16:1) [Golgi membrane]
   Genes: KEI1 [YDR367W] and AUR1 [YKL004W]

2861. IPC synthase (PI (1-16:0, 2-18:1) ceramide-3 (C26)) (No1) (r_3488No1)
   ceramide-3 (C26) [Golgi] + 1-phosphatidyl-1D-myo-inositol (1-16:0, 2-18:1) [Golgi membrane] + 2.8144e-07 prot_P36107 [cytoplasm] + 2.8144e-07 prot_Q06346 [cytoplasm] => inositol-P-ceramide C (C26) [Golgi] + diglyceride (1-16:0, 2-18:1) [Golgi membrane]
   Genes: KEI1 [YDR367W] and AUR1 [YKL004W]

2862. IPC synthase (PI (1-16:1, 2-18:1) ceramide-3 (C26)) (No1) (r_3489No1)
   ceramide-3 (C26) [Golgi] + 1-phosphatidyl-1D-myo-inositol (1-16:1, 2-18:1) [Golgi membrane] + 2.8144e-07 prot_P36107 [cytoplasm] + 2.8144e-07 prot_Q06346 [cytoplasm] => inositol-P-ceramide C (C26) [Golgi] + diglyceride (1-16:1, 2-18:1) [Golgi membrane]
   Genes: KEI1 [YDR367W] and AUR1 [YKL004W]

2863. IPC synthase (PI (1-18:1, 2-18:1) ceramide-3 (C26)) (No1) (r_3491No1)
   ceramide-3 (C26) [Golgi] + 1-phosphatidyl-1D-myo-inositol (1-18:1, 2-18:1) [Golgi membrane] + 2.8144e-07 prot_P36107 [cytoplasm] + 2.8144e-07 prot_Q06346 [cytoplasm] => inositol-P-ceramide C (C26) [Golgi] + diglyceride (1-18:1, 2-18:1) [Golgi membrane]
   Genes: KEI1 [YDR367W] and AUR1 [YKL004W]

2864. prot_Q03557_exchange
   => prot_Q03557  (cytoplasm)
   Genes: HER2 [YMR293C]

2865. prot_Q03579_exchange
   => prot_Q03579  (cytoplasm)
   Genes: LIP1 [YMR298W]

2866. prot_Q03649_exchange
   => prot_Q03649  (cytoplasm)
   Genes: MGL2 [YMR210W]

2867. Putative esterase YMR210W (EC 3.1.1.-) (No1) (r_4309No1)
   H2O + 1-oleoyl-sn-glycerol + 0.00015579 prot_Q03649 => glycerol + H+ + oleate  (cytoplasm)
   Genes: MGL2 [YMR210W]

2868. oleate [cytoplasm] SLIME rxn (r_3978)
   oleate => 0.281459 fatty acid backbone + 0.282467 C18:1 chain  (cytoplasm)
   Note: NOTES: pseudo-reaction part of the SLIMEr formalism (PR #112); units in mg/gDWh

2869. octadecenoate (n-C18:1) transport, cytoplasm-peroxisome (r_2231)
   oleate [cytoplasm] => oleate [peroxisome]
   Genes: PXA2 [YKL188C] and PXA1 [YPL147W]

2870. octadecenoate (n-C18:1) transport, cytoplasm-peroxisome (reversible) (r_2231_REV)
   oleate [peroxisome] => oleate [cytoplasm]
   Genes: PXA2 [YKL188C] and PXA1 [YPL147W]

2871. oleate transport, cytoplasm-ER membrane (r_3513)
   oleate [cytoplasm] => oleate [endoplasmic reticulum membrane]

2872. oleate transport, cytoplasm-ER membrane (reversible) (r_3513_REV)
   oleate [endoplasmic reticulum membrane] => oleate [cytoplasm]

2873. octadecenoate (n-C18:1) transport, cytoplasm-lipid particle (r_3574)
   oleate [cytoplasm] => oleate [lipid particle]

2874. octadecenoate (n-C18:1) transport, cytoplasm-lipid particle (reversible) (r_3574_REV)
   oleate [lipid particle] => oleate [cytoplasm]

2875. oleate transport (r_4613)
   oleate [cytoplasm] => oleate [mitochondrion]
   Note: NOTES: added after Gapfilling (PR #185); rhea:33655; unknown transporter

2876. oleate transport (reversible) (r_4613_REV)
   oleate [mitochondrion] => oleate [cytoplasm]
   Note: NOTES: added after Gapfilling (PR #185); rhea:33655; unknown transporter

2877. octadecenoate (n-C18:1) transport (reversible) (r_2192_REV)
   oleate [cytoplasm] => oleate [extracellular]

2878. octadecenoate (n-C18:1) transport (r_2192)
   oleate [extracellular] => oleate [cytoplasm]

2879. oleate transport, cell envelope-cytoplasm (reversible) (r_3611_REV)
   oleate [cytoplasm] => oleate [cell envelope]

2880. oleate transport, cell envelope-cytoplasm (r_3611)
   oleate [cell envelope] => oleate [cytoplasm]

2881. prot_Q03674_exchange
   => prot_Q03674  (cytoplasm)
   Genes: PLB2 [YMR006C]

2882. prot_Q03677_exchange
   => prot_Q03677  (cytoplasm)
   Genes: ADI1 [YMR009W]

2883. prot_Q03764_exchange
   => prot_Q03764  (cytoplasm)
   Genes: EKI1 [YDR147W]

2884. prot_Q03778_exchange
   => prot_Q03778  (cytoplasm)
   Genes: FMN1 [YDR236C]

2885. prot_Q03786_exchange
   => prot_Q03786  (cytoplasm)
   Genes: YDR248C

2886. ATP:D-Gluconate 6-phosphotransferase (No1) (r_4232No1)
   ATP + D-gluconate + 2.924e-05 prot_Q03786 => 6-phospho-D-gluconate + ADP + H+  (cytoplasm)
   Genes: YDR248C

2887. ATP:D-Gluconate 6-phosphotransferase (r_4566), EC 2.7.1.12
   6-phospho-D-gluconate + ADP + H+ => ATP + D-gluconate  (cytoplasm)
   Note: NOTES: metabolites observed in metabolomics data (PR #156)

2888. 6-phosphogluconate phosphatase (r_4567), EC 3.1.3.-, 3.1.3.2, 3.1.3.29
   6-phospho-D-gluconate + H2O => phosphate + D-gluconate  (cytoplasm)
   Note: NOTES: metabolites observed in metabolomics data (PR #156) | model.S(610,3928) curated (PR #222)

2889. 6-Phospho-D-gluconate transport in/out via proton symport (reversible) (r_4458_REV)
   6-phospho-D-gluconate [cytoplasm] + H+ [cytoplasm] => H+ [extracellular] + 6-phospho-D-gluconate [extracellular]
   Note: NOTES: added after the Biolog update (PR #149); seed:rxn05482;6-phospho-D-gluconate_P Source

2890. 6-Phospho-D-gluconate transport in/out via proton symport (r_4458)
   H+ [extracellular] + 6-phospho-D-gluconate [extracellular] => 6-phospho-D-gluconate [cytoplasm] + H+ [cytoplasm]
   Note: NOTES: added after the Biolog update (PR #149); seed:rxn05482;6-phospho-D-gluconate_P Source

2891. prot_Q03835_exchange
   => prot_Q03835  (cytoplasm)
   Genes: GRX3 [YDR098C]

2892. prot_Q03941_exchange
   => prot_Q03941  (cytoplasm)
   Genes: CAB5 [YDR196C]

2893. prot_Q04066_exchange
   => prot_Q04066  (cytoplasm)
   Genes: BNA7 [YDR428C]

2894. prot_Q04082_exchange
   => prot_Q04082  (cytoplasm)
   Genes: GPI19 [YDR437W]

2895. prot_Q04089_exchange
   => prot_Q04089  (cytoplasm)
   Genes: DOT1 [YDR440W]

2896. prot_Q04119_exchange
   => prot_Q04119  (cytoplasm)
   Genes: PPN1 [YDR452W]

2897. Triphosphate phosphohydrolase (No2) (r_4403No2)
   2.1204e-06 prot_Q04119 + pmet_r_4403 => diphosphate + phosphate  (cytoplasm)
   Genes: PPN1 [YDR452W]

2898. prot_Q04120_exchange
   => prot_Q04120  (cytoplasm)
   Genes: TSA2 [YDR453C]

2899. prot_Q04174_exchange
   => prot_Q04174  (cytoplasm)
   Genes: SMP3 [YOR149C]

2900. prot_Q04178_exchange
   => prot_Q04178  (cytoplasm)
   Genes: HPT1 [YDR399W]

2901. prot_Q04179_exchange
   => prot_Q04179  (cytoplasm)
   Genes: URH1 [YDR400W]

2902. prot_Q04212_exchange
   => prot_Q04212  (cytoplasm)
   Genes: ARA2 [YMR041C]

2903. D-arabinose 1-dehydrogenase (NAD) (No1) (r_0320No1)
   D-arabinose + NAD + 2.23e-06 prot_Q04212 => D-arabinono-1,4-lactone + H+ + NADH  (cytoplasm)
   Genes: ARA2 [YMR041C]

2904. prot_Q04299_exchange
   => prot_Q04299  (cytoplasm)
   Genes: PDL32 [YMR087W]

2905. prot_Q04396_exchange
   => prot_Q04396  (cytoplasm)
   Genes: LPP1 [YDR503C]

2906. PA phosphatase (1-16:0, 2-16:1), Golgi membrane (No1) (r_2360No1)
   phosphatidate (1-16:0, 2-16:1) [Golgi membrane] + H2O [Golgi membrane] + 2.4002e-05 prot_Q04396 [cytoplasm] => phosphate [Golgi membrane] + diglyceride (1-16:0, 2-16:1) [Golgi membrane] + 2 H+ [Golgi membrane]
   Genes: LPP1 [YDR503C]

2907. PA phosphatase (1-16:0, 2-18:1), Golgi membrane (No1) (r_2361No1)
   H2O [Golgi membrane] + phosphatidate (1-16:0, 2-18:1) [Golgi membrane] + 2.4002e-05 prot_Q04396 [cytoplasm] => phosphate [Golgi membrane] + diglyceride (1-16:0, 2-18:1) [Golgi membrane] + 2 H+ [Golgi membrane]
   Genes: LPP1 [YDR503C]

2908. PA phosphatase (1-16:1, 2-16:1), Golgi membrane (No1) (r_2362No1)
   H2O [Golgi membrane] + phosphatidate (1-16:1, 2-16:1) [Golgi membrane] + 2.4002e-05 prot_Q04396 [cytoplasm] => phosphate [Golgi membrane] + diglyceride (1-16:1, 2-16:1) [Golgi membrane] + 2 H+ [Golgi membrane]
   Genes: LPP1 [YDR503C]

2909. PA phosphatase (1-16:1, 2-18:1), Golgi membrane (No1) (r_2363No1)
   H2O [Golgi membrane] + phosphatidate (1-16:1, 2-18:1) [Golgi membrane] + 2.4002e-05 prot_Q04396 [cytoplasm] => phosphate [Golgi membrane] + diglyceride (1-16:1, 2-18:1) [Golgi membrane] + 2 H+ [Golgi membrane]
   Genes: LPP1 [YDR503C]

2910. PA phosphatase (1-18:0, 2-16:1), Golgi membrane (No1) (r_2364No1)
   H2O [Golgi membrane] + phosphatidate (1-18:0, 2-16:1) [Golgi membrane] + 2.4002e-05 prot_Q04396 [cytoplasm] => phosphate [Golgi membrane] + diglyceride (1-18:0, 2-16:1) [Golgi membrane] + 2 H+ [Golgi membrane]
   Genes: LPP1 [YDR503C]

2911. PA phosphatase (1-18:0, 2-18:1), Golgi membrane (No1) (r_2365No1)
   H2O [Golgi membrane] + phosphatidate (1-18:0, 2-18:1) [Golgi membrane] + 2.4002e-05 prot_Q04396 [cytoplasm] => phosphate [Golgi membrane] + diglyceride (1-18:0, 2-18:1) [Golgi membrane] + 2 H+ [Golgi membrane]
   Genes: LPP1 [YDR503C]

2912. PA phosphatase (1-18:1, 2-16:1), Golgi membrane (No1) (r_2366No1)
   H2O [Golgi membrane] + phosphatidate (1-18:1, 2-16:1) [Golgi membrane] + 2.4002e-05 prot_Q04396 [cytoplasm] => phosphate [Golgi membrane] + diglyceride (1-18:1, 2-16:1) [Golgi membrane] + 2 H+ [Golgi membrane]
   Genes: LPP1 [YDR503C]

2913. PA phosphatase (1-18:1, 2-18:1), Golgi membrane (No1) (r_2367No1)
   H2O [Golgi membrane] + phosphatidate (1-18:1, 2-18:1) [Golgi membrane] + 2.4002e-05 prot_Q04396 [cytoplasm] => phosphate [Golgi membrane] + diglyceride (1-18:1, 2-18:1) [Golgi membrane] + 2 H+ [Golgi membrane]
   Genes: LPP1 [YDR503C]

2914. DGPP phosphatase (1-16:0, 2-16:1), Golgi membrane (No1) (r_3232No1)
   H2O [Golgi membrane] + 1,2-diacylglycerol 3-diphosphate (1-16:0, 2-16:1) [Golgi membrane] + 2.4002e-05 prot_Q04396 [cytoplasm] => phosphatidate (1-16:0, 2-16:1) [Golgi membrane] + phosphate [Golgi membrane] + 2 H+ [Golgi membrane]
   Genes: LPP1 [YDR503C]

2915. PA kinase (1-16:0, 2-16:1), Golgi membrane (r_3332)
   phosphatidate (1-16:0, 2-16:1) + H+ + ATP => ADP + 1,2-diacylglycerol 3-diphosphate (1-16:0, 2-16:1)  (Golgi membrane)
   Note: NOTES: model.S(1640,2934) curated (PR #222)

2916. PA kinase (1-16:0, 2-16:1), Golgi membrane (reversible) (r_3332_REV)
   ADP + 1,2-diacylglycerol 3-diphosphate (1-16:0, 2-16:1) => phosphatidate (1-16:0, 2-16:1) + H+ + ATP  (Golgi membrane)
   Note: NOTES: model.S(1640,2934) curated (PR #222)

2917. phosphatidate (1-16:0, 2-16:1) transport, ER membrane-Golgi membrane (reversible) (r_3797_REV)
   phosphatidate (1-16:0, 2-16:1) [Golgi membrane] => phosphatidate (1-16:0, 2-16:1) [endoplasmic reticulum membrane]

2918. phosphatidate (1-16:0, 2-16:1) transport, ER membrane-mitochondrial membrane (r_3759)
   phosphatidate (1-16:0, 2-16:1) [endoplasmic reticulum membrane] => phosphatidate (1-16:0, 2-16:1) [mitochondrial membrane]

2919. phosphatidate (1-16:0, 2-16:1) transport, ER membrane-mitochondrial membrane (reversible) (r_3759_REV)
   phosphatidate (1-16:0, 2-16:1) [mitochondrial membrane] => phosphatidate (1-16:0, 2-16:1) [endoplasmic reticulum membrane]

2920. phosphatidate (1-16:0, 2-16:1) transport, ER membrane-Golgi membrane (r_3797)
   phosphatidate (1-16:0, 2-16:1) [endoplasmic reticulum membrane] => phosphatidate (1-16:0, 2-16:1) [Golgi membrane]

2921. phosphatidate (1-16:0, 2-16:1) transport, ER membrane-vacuolar membrane (r_3829)
   phosphatidate (1-16:0, 2-16:1) [endoplasmic reticulum membrane] => phosphatidate (1-16:0, 2-16:1) [vacuolar membrane]

2922. PA kinase (1-16:0, 2-16:1), vacuolar membrane (r_3340)
   phosphatidate (1-16:0, 2-16:1) + H+ + ATP => ADP + 1,2-diacylglycerol 3-diphosphate (1-16:0, 2-16:1)  (vacuolar membrane)
   Note: NOTES: model.S(1658,2942) curated (PR #222)

2923. PA kinase (1-16:0, 2-16:1), vacuolar membrane (reversible) (r_3340_REV)
   ADP + 1,2-diacylglycerol 3-diphosphate (1-16:0, 2-16:1) => phosphatidate (1-16:0, 2-16:1) + H+ + ATP  (vacuolar membrane)
   Note: NOTES: model.S(1658,2942) curated (PR #222)